A KEGG organism pathway
Organism: Mycolicibacterium arabiense (Prokaryotes > Bacteria > Actinomycetota > Mycolicibacterium)
The steps and any description are KEGG's general ones. This genome's genes are matched to them by orthology.

Reactions:
  di-trans,poly-cis-Undecaprenyl diphosphate => di-trans,poly-cis-Undecaprenyl phosphate. di-trans,poly-cis-Undecaprenyl diphosphate + H2O <=> di-trans,poly-cis-Undecaprenyl phosphate + Orthophosphate (R05627, EC 3.6.1.27). Catalysed by undecaprenyl-diphosphatase: uppP (MARA_05750).
  UDP-N-acetyl-D-glucosamine + di-trans,poly-cis-Undecaprenyl phosphate => N-Acetyl-alpha-D-glucosaminyl-diphospho-ditrans,octacis-undecaprenol. UDP-N-acetyl-D-glucosamine + di-trans,poly-cis-Undecaprenyl phosphate <=> N-Acetyl-alpha-D-glucosaminyl-diphospho-ditrans,octacis-undecaprenol + UMP (R12859, EC 2.7.8.33). Catalysed by UDP-GlcNAc:undecaprenyl-phosphate/decaprenyl-phosphate GlcNAc-1-phosphate transferase: wecA (MARA_56790).

The pathway described above: Teichoic acid biosynthesis - Mycolicibacterium arabiense
KEGG pathway marz00552
Class: Metabolism > Glycan biosynthesis and metabolism

Teichoic acids (TAs) are a class of cell surface glycopolymers found in the cell wall of Gram-positive bacteria. They are anionic polymers consisting of glycerol phosphate (GroP) or ribitol phosphate (RboP) repeat units linked by phosphodiester bonds. There are two types of teichoic acids: wall teichoic acid (WTA), which is attached to peptidoglycan by a disaccharide linkage unit, and lipoteichoic acid (LTA), which is attached to the plasma membrane by the Glc-DAG anchor. The repat units of both WTA and LTA may further be modified by glycosyl residues and/or D-alanine esters, generating structural variations.
